Phosphonate and phosphinate metabolism in Ogataea polymorpha
Subsystem of modelHpoBIGG (hanpo-GEM), a genome-scale metabolic model of Ogataea polymorpha. It holds 18 reactions and 3 genes.

1. choline phosphate cytididyltransferase (r_0274), EC 2.7.7.15
   choline phosphate + CTP + H+ -> CDP-choline + diphosphate  (cytoplasm)
   Genes: Hanpo2_76390
   Note: Included by getModelFromHomology

2. phosphoethanolamine cytidyltransferase (r_0885), EC 2.7.7.14
   CTP + H+ + O-phosphoethanolamine -> CDP-ethanolamine + diphosphate  (cytoplasm)
   Genes: Hanpo2_16355
   Note: Included by getModelFromHomology

3. ethanolaminephosphotransferase (1-16:0, 2-16:1), ER membrane (r_2520), EC 2.7.8.1, 2.7.8.2
   diglyceride (1-16:0, 2-16:1) + CDP-ethanolamine -> H+ + CMP + phosphatidylethanolamine (1-16:0, 2-16:1)  (endoplasmic reticulum membrane)
   Genes: Hanpo2_15199
   Evidence: PMID 22345606
   Note: Included by getModelFromHomology

4. ethanolaminephosphotransferase (1-16:1, 2-16:1), ER membrane (r_2521), EC 2.7.8.1, 2.7.8.2
   diglyceride (1-16:1, 2-16:1) + CDP-ethanolamine -> H+ + CMP + phosphatidylethanolamine (1-16:1, 2-16:1)  (endoplasmic reticulum membrane)
   Genes: Hanpo2_15199
   Evidence: PMID 22345606
   Note: Included by getModelFromHomology

5. ethanolaminephosphotransferase (1-18:0, 2-16:1), ER membrane (r_2522), EC 2.7.8.1, 2.7.8.2
   diglyceride (1-18:0, 2-16:1) + CDP-ethanolamine -> H+ + CMP + phosphatidylethanolamine (1-18:0, 2-16:1)  (endoplasmic reticulum membrane)
   Genes: Hanpo2_15199
   Evidence: PMID 22345606
   Note: Included by getModelFromHomology

6. ethanolaminephosphotransferase (1-18:1, 2-16:1), ER membrane (r_2523), EC 2.7.8.1, 2.7.8.2
   diglyceride (1-18:1, 2-16:1) + CDP-ethanolamine -> H+ + CMP + phosphatidylethanolamine (1-18:1, 2-16:1)  (endoplasmic reticulum membrane)
   Genes: Hanpo2_15199
   Evidence: PMID 22345606
   Note: Included by getModelFromHomology

7. ethanolaminephosphotransferase (1-16:0, 2-18:1), ER membrane (r_2524), EC 2.7.8.1, 2.7.8.2
   diglyceride (1-16:0, 2-18:1) + CDP-ethanolamine -> H+ + CMP + phosphatidylethanolamine (1-16:0, 2-18:1)  (endoplasmic reticulum membrane)
   Genes: Hanpo2_15199
   Evidence: PMID 22345606
   Note: Included by getModelFromHomology

8. ethanolaminephosphotransferase (1-16:1, 2-18:1), ER membrane (r_2525), EC 2.7.8.1, 2.7.8.2
   diglyceride (1-16:1, 2-18:1) + CDP-ethanolamine -> H+ + CMP + phosphatidylethanolamine (1-16:1, 2-18:1)  (endoplasmic reticulum membrane)
   Genes: Hanpo2_15199
   Evidence: PMID 22345606
   Note: Included by getModelFromHomology

9. ethanolaminephosphotransferase (1-18:0, 2-18:1), ER membrane (r_2526), EC 2.7.8.1, 2.7.8.2
   diglyceride (1-18:0, 2-18:1) + CDP-ethanolamine -> H+ + CMP + phosphatidylethanolamine (1-18:0, 2-18:1)  (endoplasmic reticulum membrane)
   Genes: Hanpo2_15199
   Evidence: PMID 22345606
   Note: Included by getModelFromHomology

10. ethanolaminephosphotransferase (1-18:1, 2-18:1), ER membrane (r_2527), EC 2.7.8.1, 2.7.8.2
   diglyceride (1-18:1, 2-18:1) + CDP-ethanolamine -> H+ + CMP + phosphatidylethanolamine (1-18:1, 2-18:1)  (endoplasmic reticulum membrane)
   Genes: Hanpo2_15199
   Evidence: PMID 22345606
   Note: Included by getModelFromHomology

11. cholinephosphotransferase (1-16:0, 2-16:1), ER membrane (r_2528), EC 2.7.8.1, 2.7.8.2
   diglyceride (1-16:0, 2-16:1) + CDP-choline -> H+ + CMP + phosphatidylcholine (1-16:0, 2-16:1)  (endoplasmic reticulum membrane)
   Genes: Hanpo2_15199
   Evidence: PMID 22345606
   Note: Included by getModelFromHomology

12. cholinephosphotransferase (1-16:1, 2-16:1), ER membrane (r_2529), EC 2.7.8.1, 2.7.8.2
   diglyceride (1-16:1, 2-16:1) + CDP-choline -> H+ + CMP + phosphatidylcholine (1-16:1, 2-16:1)  (endoplasmic reticulum membrane)
   Genes: Hanpo2_15199
   Evidence: PMID 22345606
   Note: Included by getModelFromHomology

13. cholinephosphotransferase (1-18:0, 2-16:1), ER membrane (r_2530), EC 2.7.8.1, 2.7.8.2
   diglyceride (1-18:0, 2-16:1) + CDP-choline -> H+ + CMP + phosphatidylcholine (1-18:0, 2-16:1)  (endoplasmic reticulum membrane)
   Genes: Hanpo2_15199
   Evidence: PMID 22345606
   Note: Included by getModelFromHomology

14. cholinephosphotransferase (1-18:1, 2-16:1), ER membrane (r_2531), EC 2.7.8.1, 2.7.8.2
   diglyceride (1-18:1, 2-16:1) + CDP-choline -> H+ + CMP + phosphatidylcholine (1-18:1, 2-16:1)  (endoplasmic reticulum membrane)
   Genes: Hanpo2_15199
   Evidence: PMID 22345606
   Note: Included by getModelFromHomology

15. cholinephosphotransferase (1-16:0, 2-18:1), ER membrane (r_2532), EC 2.7.8.1, 2.7.8.2
   diglyceride (1-16:0, 2-18:1) + CDP-choline -> H+ + CMP + phosphatidylcholine (1-16:0, 2-18:1)  (endoplasmic reticulum membrane)
   Genes: Hanpo2_15199
   Evidence: PMID 22345606
   Note: Included by getModelFromHomology

16. cholinephosphotransferase (1-16:1, 2-18:1), ER membrane (r_2533), EC 2.7.8.1, 2.7.8.2
   diglyceride (1-16:1, 2-18:1) + CDP-choline -> H+ + CMP + phosphatidylcholine (1-16:1, 2-18:1)  (endoplasmic reticulum membrane)
   Genes: Hanpo2_15199
   Evidence: PMID 22345606
   Note: Included by getModelFromHomology

17. cholinephosphotransferase (1-18:0, 2-18:1), ER membrane (r_2534), EC 2.7.8.1, 2.7.8.2
   diglyceride (1-18:0, 2-18:1) + CDP-choline -> H+ + CMP + phosphatidylcholine (1-18:0, 2-18:1)  (endoplasmic reticulum membrane)
   Genes: Hanpo2_15199
   Evidence: PMID 22345606
   Note: Included by getModelFromHomology

18. cholinephosphotransferase (1-18:1, 2-18:1), ER membrane (r_2535), EC 2.7.8.1, 2.7.8.2
   diglyceride (1-18:1, 2-18:1) + CDP-choline -> H+ + CMP + phosphatidylcholine (1-18:1, 2-18:1)  (endoplasmic reticulum membrane)
   Genes: Hanpo2_15199
   Evidence: PMID 22345606
   Note: Included by getModelFromHomology